Organism: Cyclobacterium xiamenense. Proteins placed by automatic annotation (unreviewed entries).

Sub-pathway: (R)-pantoate from 3-methyl-2-oxobutanoate
Step 1 of 2: 3-methyl-2-oxobutanoate hydroxymethyltransferase (EC 2.1.2.11). Genes: panB (SAMN05192553_102166, A0A1H6VZW2)
  (6R)-5,10-methylene-5,6,7,8-tetrahydrofolate + 3-methyl-2-oxobutanoate + H2O = 2-dehydropantoate + (6S)-5,6,7,8-tetrahydrofolate [RHEA:11824]
Step 2 of 2: 2-dehydropantoate 2-reductase (EC 1.1.1.169). Genes: SAMN05192553_101359 (A0A1H6TK66)
  (R)-pantoate + NADP(+) = 2-dehydropantoate + NADPH + H(+) [RHEA:16233]

Sub-pathway: beta-alanine from L-aspartate
Step 1 of 1: aspartate 1-decarboxylase (EC 4.1.1.11). Genes: panD (SAMN05192553_102551, A0A1H6WGS4)
  L-aspartate + H(+) = beta-alanine + CO2 [RHEA:19497]

Sub-pathway: (R)-pantothenate from (R)-pantoate and beta-alanine
Step 1 of 1: pantoate--beta-alanine ligase (AMP-forming) (EC 6.3.2.1). Genes: panC (SAMN05192553_102552, A0A1H6W8F0)
  (R)-pantoate + beta-alanine + ATP = (R)-pantothenate + AMP + diphosphate + H(+) [RHEA:10912]

Pathway: (R)-pantothenate biosynthesis (cofactor biosynthesis) in Cyclobacterium xiamenense.
